Na+-translocating Fd:NADH oxidoreductase in Candidatus Izimaplasma bacterium HR1

Genome GCA_000755705.1 (Mycoplasmota); 6 of 6 orthologous groups present.

- RnfA, Na+-translocating ferredoxin:NAD+ oxidoreductase RNF, RnfA subunit (COG4657; EC 7.2.1.2): KQ51_00796 (AIO18676.1, 203 aa), KQ51_00927 (AIO18807.1, 201 aa), KQ51_00980 (AIO18859.1, 197 aa)
- RnfB, Na+-translocating ferredoxin:NAD+ oxidoreductase RNF, RnfB subunit (COG2878; EC 7.2.1.2): KQ51_00797 (AIO18677.1, 103 aa), KQ51_00929 (AIO18809.1, 101 aa), KQ51_00981 (AIO18860.1, 98 aa), KQ51_01819 (AIO19693.1, 587 aa)
- RnfC, Na+-translocating ferredoxin:NAD+ oxidoreductase  RNF, RnfC subunit (COG4656; EC 7.2.1.2): KQ51_00792 (AIO18672.1, 406 aa), KQ51_00923 (AIO18803.1, 433 aa)
- RnfD, Na+-translocating ferredoxin:NAD+ oxidoreductase  RNF, RnfD subunit (COG4658; EC 7.2.1.2): KQ51_00793 (AIO18673.1, 367 aa), KQ51_00924 (AIO18804.1, 374 aa), KQ51_00977 (AIO18856.1, 374 aa)
- RnfE, Na+-translocating ferredoxin:NAD+ oxidoreductase  RNF, RnfE subunit (COG4660; EC 7.2.1.2): KQ51_00795 (AIO18675.1, 214 aa), KQ51_00926 (AIO18806.1, 267 aa), KQ51_00979 (AIO18858.1, 254 aa)
- RnfG, Na+-translocating ferredoxin:NAD+ oxidoreductase RNF, RnfG subunit (COG4659; EC 7.2.1.2): KQ51_00794 (AIO18674.1, 669 aa), KQ51_00925 (AIO18805.1, 175 aa), KQ51_00978 (AIO18857.1, 193 aa)
